Organism: Melittangium boletus DSM 14713. Proteins placed by automatic annotation (unreviewed entries).

Sub-pathway: N-formimidoyl-L-glutamate from L-histidine
Step 1 of 3: histidine ammonia-lyase (EC 4.3.1.3). Genes: hutH (MEBOL_006724, A0A250INB4)
  L-histidine = trans-urocanate + NH4(+) [RHEA:21232]
Step 2 of 3: urocanate hydratase (EC 4.2.1.49). Genes: hutU (MEBOL_007780, A0A250IRB4)
  4-imidazolone-5-propanoate = trans-urocanate + H2O [RHEA:13101]
Step 3 of 3: imidazolonepropionase (EC 3.5.2.7). Genes: hutI (MEBOL_007781, A0A250ISR4)
  4-imidazolone-5-propanoate + H2O = N-formimidoyl-L-glutamate [RHEA:23660]

Pathway: L-histidine degradation into L-glutamate (amino-acid degradation) in Melittangium boletus DSM 14713.
